Glycerol degradation via glycerol kinase pathway in Treponema vincentii F0403

Class: Polyol metabolism. Proteins placed by automatic annotation (unreviewed entries).

Sub-pathway: sn-glycerol 3-phosphate from glycerol
Step 1 of 1: glycerol kinase (EC 2.7.1.30). Genes: glpK (HMPREF1222_00998, S3LRY7)
  glycerol + ATP = sn-glycerol 3-phosphate + ADP + H(+) [RHEA:21644]
